Cell cycle organisation > organelle division > plastid division > FtsZ ring placement > MinD-interacting factor (MCD1)
Digitaria exilis, MapMan bin assignment (PLAZA 5.0)

Identifier: 13.6.1.2.2
Parent bin: Cell cycle organisation > organelle division > plastid division > FtsZ ring placement

Genes assigned to this bin (3):
- Dexi7B01G0017240
- Dexi7B01G0017350
- Dexi7A01G0016840
